Urea cycle in Tritonibacter litoralis

Class: Nitrogen metabolism. Proteins placed by automatic annotation (unreviewed entries).

Sub-pathway: L-ornithine and urea from L-arginine
Step 1 of 1: arginase (EC 3.5.3.1). Genes: rocF (GFB49_01185, A0A843YDB7)
  L-arginine + H2O = urea + L-ornithine [RHEA:20569]
